Organism: Oryza meyeriana var. granulata

Inferred computationally, by protein orthology, from the curated rice pathway; names of forms and residue numbers follow that pathway's proteins.

Steps:

Step 1. Glycine hydroxymethyltransferase
Reaction: L-Ser + THF → 5,10-methylene-THF + Gly + H2O
Location: cytosol
Enzyme or catalyst: Homologues of SHMT [mitochondrial matrix], glycine hydroxymethyltransferase activity (EC 2.1.2.1)
Where:
  L-Ser = L-serine zwitterion
  THF = (6S)-5,6,7,8-tetrahydrofolate(2-)
  5,10-methylene-THF = (6R)-5,10-methylenetetrahydrofolic acid
  Gly = glycine zwitterion
  Homologues of SHMT = any of GrLcomp104295_c0_seq1, GrLcomp102721_c0_seq1
Follows, from another pathway: dihydrofolate reductase
Leads on, in another pathway, to: folylpolyglutamate synthetase; Formate--tetrahydrofolate ligase; a 5,10-methylene-tetrahydrofolate+L-glutamate+ATP->a 5,10-methylene-tetrahydrofolate+phosphate+ADP

Members (2): GrLcomp102721_c0_seq1, GrLcomp104295_c0_seq1

Name of the pathway: Glycine biosynthesis I
Plant Reactome R-OGR-1119311; GO: glycine biosynthetic process (GO:0006545)

Part of: Amino acid biosynthesis